Pathway: Fatty acid biosynthesis - Moritella viscosa
KEGG pathway mvs00061
Organism: Moritella viscosa (Prokaryotes > Bacteria > other Gammaproteobacteria > Moritella)
Derived from the reference map by orthology, which does not show that the pathway is active here.
Class: Metabolism > Lipid metabolism

## Fatty acid biosynthesis, elongation (module M00083, complete in this genome)
1) Acetyl-[acyl-carrier protein] + Malonyl-[acyl-carrier protein] => Acetoacetyl-[acp]. Acetyl-[acyl-carrier protein] + Malonyl-[acyl-carrier protein] <=> Acetoacetyl-[acp] + CO2 + Acyl-carrier protein (R04355, EC 2.3.1.179, 2.3.1.41). Catalysed by 3-oxoacyl-[acyl-carrier-protein] synthase I: MVIS_1500, fabB (MVIS_3051); 3-oxoacyl-[acyl-carrier-protein] synthase II: MVIS_1503, fabF (MVIS_2128).
2) Acetoacetyl-[acp] <=> (3R)-3-Hydroxybutanoyl-[acyl-carrier protein]. (3R)-3-Hydroxybutanoyl-[acyl-carrier protein] + NADP+ <=> Acetoacetyl-[acp] + NADPH + H+ (R04533, EC 1.1.1.100). Catalysed by 3-oxoacyl-[acyl-carrier protein] reductase: fabG (MVIS_1502), MVIS_1537, MVIS_2072, fabG (MVIS_2126).
3) (3R)-3-Hydroxybutanoyl-[acyl-carrier protein] <=> But-2-enoyl-[acyl-carrier protein]. (3R)-3-Hydroxybutanoyl-[acyl-carrier protein] <=> But-2-enoyl-[acyl-carrier protein] + H2O (R04428, EC 4.2.1.59). Catalysed by 3-hydroxyacyl-[acyl-carrier protein] dehydratase / trans-2-decenoyl-[acyl-carrier protein] isomerase: fabA (MVIS_2169); 3-hydroxyacyl-[acyl-carrier-protein] dehydratase: fabZ (MVIS_3840).
4) But-2-enoyl-[acyl-carrier protein] <=> Butyryl-[acp]. Butyryl-[acp] + NAD+ <=> But-2-enoyl-[acyl-carrier protein] + NADH + H+ (R04429, EC 1.3.1.9). Catalysed by enoyl-[acyl-carrier protein] reductase / trans-2-enoyl-CoA reductase (NAD+): MVIS_2342.
5) Butyryl-[acp] + Malonyl-[acyl-carrier protein] => 3-Oxohexanoyl-[acp]. Butyryl-[acp] + Malonyl-[acyl-carrier protein] <=> 3-Oxohexanoyl-[acp] + CO2 + Acyl-carrier protein (R04952, EC 2.3.1.179, 2.3.1.41). Catalysed by 3-oxoacyl-[acyl-carrier-protein] synthase I: MVIS_1500, fabB; 3-oxoacyl-[acyl-carrier-protein] synthase II: MVIS_1503, fabF.
6) 3-Oxohexanoyl-[acp] <=> (3R)-3-Hydroxyhexanoyl-[acyl-carrier protein]. (3R)-3-Hydroxyhexanoyl-[acyl-carrier protein] + NADP+ <=> 3-Oxohexanoyl-[acp] + NADPH + H+ (R04953, EC 1.1.1.100). Catalysed by 3-oxoacyl-[acyl-carrier protein] reductase: fabG, MVIS_1537, MVIS_2072.
7) (3R)-3-Hydroxyhexanoyl-[acyl-carrier protein] <=> trans-Hex-2-enoyl-[acp]. (3R)-3-Hydroxyhexanoyl-[acyl-carrier protein] <=> trans-Hex-2-enoyl-[acp] + H2O (R04954, EC 4.2.1.59). Catalysed by 3-hydroxyacyl-[acyl-carrier protein] dehydratase / trans-2-decenoyl-[acyl-carrier protein] isomerase: fabA; 3-hydroxyacyl-[acyl-carrier-protein] dehydratase: fabZ.
8) trans-Hex-2-enoyl-[acp] <=> Hexanoyl-[acp]. Hexanoyl-[acp] + NAD+ <=> trans-Hex-2-enoyl-[acp] + NADH + H+ (R04955, EC 1.3.1.9). Catalysed by enoyl-[acyl-carrier protein] reductase / trans-2-enoyl-CoA reductase (NAD+): MVIS_2342.
9) Hexanoyl-[acp] + Malonyl-[acyl-carrier protein] => 3-Oxooctanoyl-[acp]. Hexanoyl-[acp] + Malonyl-[acyl-carrier protein] <=> 3-Oxooctanoyl-[acp] + CO2 + Acyl-carrier protein (R04957, EC 2.3.1.179, 2.3.1.41). Catalysed by 3-oxoacyl-[acyl-carrier-protein] synthase I: MVIS_1500, fabB; 3-oxoacyl-[acyl-carrier-protein] synthase II: MVIS_1503, fabF.
10) 3-Oxooctanoyl-[acp] <=> (3R)-3-Hydroxyoctanoyl-[acyl-carrier protein]. (3R)-3-Hydroxyoctanoyl-[acyl-carrier protein] + NADP+ <=> 3-Oxooctanoyl-[acp] + NADPH + H+ (R04536, EC 1.1.1.100). Catalysed by 3-oxoacyl-[acyl-carrier protein] reductase: fabG, MVIS_1537, MVIS_2072.
11) (3R)-3-Hydroxyoctanoyl-[acyl-carrier protein] <=> trans-Oct-2-enoyl-[acp]. (3R)-3-Hydroxyoctanoyl-[acyl-carrier protein] <=> trans-Oct-2-enoyl-[acp] + H2O (R04537, EC 4.2.1.59). Catalysed by 3-hydroxyacyl-[acyl-carrier protein] dehydratase / trans-2-decenoyl-[acyl-carrier protein] isomerase: fabA; 3-hydroxyacyl-[acyl-carrier-protein] dehydratase: fabZ.
12) trans-Oct-2-enoyl-[acp] <=> Octanoyl-[acp]. Octanoyl-[acp] + NAD+ <=> trans-Oct-2-enoyl-[acp] + NADH + H+ (R04958, EC 1.3.1.9). Catalysed by enoyl-[acyl-carrier protein] reductase / trans-2-enoyl-CoA reductase (NAD+): MVIS_2342.
13) Octanoyl-[acp] + Malonyl-[acyl-carrier protein] => 3-Oxodecanoyl-[acp]. Octanoyl-[acp] + Malonyl-[acyl-carrier protein] <=> 3-Oxodecanoyl-[acp] + CO2 + Acyl-carrier protein (R04960, EC 2.3.1.179, 2.3.1.41). Catalysed by 3-oxoacyl-[acyl-carrier-protein] synthase I: MVIS_1500, fabB; 3-oxoacyl-[acyl-carrier-protein] synthase II: MVIS_1503, fabF.
14) 3-Oxodecanoyl-[acp] <=> (3R)-3-Hydroxydecanoyl-[acyl-carrier protein]. (3R)-3-Hydroxydecanoyl-[acyl-carrier protein] + NADP+ <=> 3-Oxodecanoyl-[acp] + NADPH (R04534, EC 1.1.1.100). Catalysed by 3-oxoacyl-[acyl-carrier protein] reductase: fabG, MVIS_1537, MVIS_2072.
15) (3R)-3-Hydroxydecanoyl-[acyl-carrier protein] <=> trans-Dec-2-enoyl-[acp]. (3R)-3-Hydroxydecanoyl-[acyl-carrier protein] <=> trans-Dec-2-enoyl-[acp] + H2O (R04535, EC 4.2.1.59). Catalysed by 3-hydroxyacyl-[acyl-carrier protein] dehydratase / trans-2-decenoyl-[acyl-carrier protein] isomerase: fabA; 3-hydroxyacyl-[acyl-carrier-protein] dehydratase: fabZ.
16) trans-Dec-2-enoyl-[acp] <=> Decanoyl-[acp]. Decanoyl-[acp] + NAD+ <=> trans-Dec-2-enoyl-[acp] + NADH + H+ (R04961, EC 1.3.1.9). Catalysed by enoyl-[acyl-carrier protein] reductase / trans-2-enoyl-CoA reductase (NAD+): MVIS_2342.
17) Decanoyl-[acp] + Malonyl-[acyl-carrier protein] => 3-Oxododecanoyl-[acp]. Decanoyl-[acp] + Malonyl-[acyl-carrier protein] <=> 3-Oxododecanoyl-[acp] + CO2 + Acyl-carrier protein (R04963, EC 2.3.1.179, 2.3.1.41). Catalysed by 3-oxoacyl-[acyl-carrier-protein] synthase I: MVIS_1500, fabB; 3-oxoacyl-[acyl-carrier-protein] synthase II: MVIS_1503, fabF.
18) 3-Oxododecanoyl-[acp] <=> (3R)-3-Hydroxydodecanoyl-[acyl-carrier protein]. (3R)-3-Hydroxydodecanoyl-[acyl-carrier protein] + NADP+ <=> 3-Oxododecanoyl-[acp] + NADPH + H+ (R04964, EC 1.1.1.100). Catalysed by 3-oxoacyl-[acyl-carrier protein] reductase: fabG, MVIS_1537, MVIS_2072.
19) (3R)-3-Hydroxydodecanoyl-[acyl-carrier protein] <=> trans-Dodec-2-enoyl-[acp]. (3R)-3-Hydroxydodecanoyl-[acyl-carrier protein] <=> trans-Dodec-2-enoyl-[acp] + H2O (R04965, EC 4.2.1.59). Catalysed by 3-hydroxyacyl-[acyl-carrier protein] dehydratase / trans-2-decenoyl-[acyl-carrier protein] isomerase: fabA; 3-hydroxyacyl-[acyl-carrier-protein] dehydratase: fabZ.
20) trans-Dodec-2-enoyl-[acp] <=> Dodecanoyl-[acyl-carrier protein]. Dodecanoyl-[acyl-carrier protein] + NAD+ <=> trans-Dodec-2-enoyl-[acp] + NADH + H+ (R04724, EC 1.3.1.9). Catalysed by enoyl-[acyl-carrier protein] reductase / trans-2-enoyl-CoA reductase (NAD+): MVIS_2342.
21) Dodecanoyl-[acyl-carrier protein] + Malonyl-[acyl-carrier protein] => 3-Oxotetradecanoyl-[acp]. Dodecanoyl-[acyl-carrier protein] + Malonyl-[acyl-carrier protein] <=> 3-Oxotetradecanoyl-[acp] + CO2 + Acyl-carrier protein (R04726, EC 2.3.1.179, 2.3.1.41). Catalysed by 3-oxoacyl-[acyl-carrier-protein] synthase I: MVIS_1500, fabB; 3-oxoacyl-[acyl-carrier-protein] synthase II: MVIS_1503, fabF.
22) 3-Oxotetradecanoyl-[acp] <=> (3R)-3-Hydroxytetradecanoyl-[acyl-carrier protein]. (3R)-3-Hydroxytetradecanoyl-[acyl-carrier protein] + NADP+ <=> 3-Oxotetradecanoyl-[acp] + NADPH + H+ (R04566, EC 1.1.1.100). Catalysed by 3-oxoacyl-[acyl-carrier protein] reductase: fabG, MVIS_1537, MVIS_2072.
23) (3R)-3-Hydroxytetradecanoyl-[acyl-carrier protein] <=> trans-Tetradec-2-enoyl-[acp]. (3R)-3-Hydroxytetradecanoyl-[acyl-carrier protein] <=> trans-Tetradec-2-enoyl-[acp] + H2O (R04568, EC 4.2.1.59). Catalysed by 3-hydroxyacyl-[acyl-carrier protein] dehydratase / trans-2-decenoyl-[acyl-carrier protein] isomerase: fabA; 3-hydroxyacyl-[acyl-carrier-protein] dehydratase: fabZ.
24) trans-Tetradec-2-enoyl-[acp] <=> Tetradecanoyl-[acp]. Tetradecanoyl-[acp] + NAD+ <=> trans-Tetradec-2-enoyl-[acp] + NADH + H+ (R04966, EC 1.3.1.9). Catalysed by enoyl-[acyl-carrier protein] reductase / trans-2-enoyl-CoA reductase (NAD+): MVIS_2342.
25) Tetradecanoyl-[acp] + Malonyl-[acyl-carrier protein] => 3-Oxohexadecanoyl-[acp]. Tetradecanoyl-[acp] + Malonyl-[acyl-carrier protein] <=> 3-Oxohexadecanoyl-[acp] + CO2 + Acyl-carrier protein (R04968, EC 2.3.1.179, 2.3.1.41). Catalysed by 3-oxoacyl-[acyl-carrier-protein] synthase I: MVIS_1500, fabB; 3-oxoacyl-[acyl-carrier-protein] synthase II: MVIS_1503, fabF.
26) 3-Oxohexadecanoyl-[acp] <=> (3R)-3-Hydroxypalmitoyl-[acyl-carrier protein]. (3R)-3-Hydroxypalmitoyl-[acyl-carrier protein] + NADP+ <=> 3-Oxohexadecanoyl-[acp] + NADPH + H+ (R04543, EC 1.1.1.100). Catalysed by 3-oxoacyl-[acyl-carrier protein] reductase: fabG, MVIS_1537, MVIS_2072.
27) (3R)-3-Hydroxypalmitoyl-[acyl-carrier protein] <=> trans-Hexadec-2-enoyl-[acp]. (3R)-3-Hydroxypalmitoyl-[acyl-carrier protein] <=> trans-Hexadec-2-enoyl-[acp] + H2O (R04544, EC 4.2.1.59). Catalysed by 3-hydroxyacyl-[acyl-carrier protein] dehydratase / trans-2-decenoyl-[acyl-carrier protein] isomerase: fabA; 3-hydroxyacyl-[acyl-carrier-protein] dehydratase: fabZ.
28) trans-Hexadec-2-enoyl-[acp] <=> Hexadecanoyl-[acp]. Hexadecanoyl-[acp] + NAD+ <=> trans-Hexadec-2-enoyl-[acp] + NADH + H+ (R04969, EC 1.3.1.9). Catalysed by enoyl-[acyl-carrier protein] reductase / trans-2-enoyl-CoA reductase (NAD+): MVIS_2342.

## Fatty acid biosynthesis, initiation (module M00082, complete in this genome)
1) Acetyl-CoA <=> Malonyl-CoA. ATP + Acetyl-CoA + HCO3- <=> ADP + Orthophosphate + Malonyl-CoA (R00742, EC 6.4.1.2). Catalysed by acetyl-CoA carboxylase, biotin carboxylase subunit: accC (MVIS_0358); acetyl-CoA carboxylase carboxyl transferase subunit alpha: accA (MVIS_3835); acetyl-CoA carboxylase carboxyl transferase subunit beta: accD (MVIS_3046); acetyl-CoA carboxylase biotin carboxyl carrier protein: accB (MVIS_0359).
2) Malonyl-CoA => Malonyl-[acyl-carrier protein]. Malonyl-CoA + Acyl-carrier protein <=> CoA + Malonyl-[acyl-carrier protein] (R01626, EC 2.3.1.39). Catalysed by [acyl-carrier-protein] S-malonyltransferase: fabD (MVIS_2125).
3) From the substrate of step 1: Acetyl-CoA => Acetyl-[acyl-carrier protein]. Reaction R01624. No gene is listed for this step.
4) Acetyl-[acyl-carrier protein] + Malonyl-[acyl-carrier protein] => Acetoacetyl-[acp]. Reaction R04355 (MVIS_1500, fabB, MVIS_1503, fabF), as in step 1 of module M00083.
* Alternative to steps 3-4: Acetyl-CoA + Malonyl-[acyl-carrier protein] => Acetoacetyl-[acp]. Acetyl-CoA + Malonyl-[acyl-carrier protein] <=> Acetoacetyl-[acp] + CoA + CO2 (R10707, EC 2.3.1.180). Catalysed by 3-oxoacyl-[acyl-carrier-protein] synthase III: fabH (MVIS_0304), fabH (MVIS_3502); acetoacetyl-[acyl-carrier protein] synthase: MVIS_4412.

## Further reactions
* Hexadecanoic acid => Palmitoyl-CoA. ATP + Hexadecanoic acid + CoA <=> AMP + Palmitoyl-CoA + Diphosphate (R01280, EC 6.2.1.3). Catalysed by long-chain-fatty-acid---CoA ligase: MVIS_0560, MVIS_1464, fadD (MVIS_2272), MVIS_3812, MVIS_4388.
* Acyl-[acyl-carrier protein] + Malonyl-[acyl-carrier protein] => 3-Oxoacyl-[acyl-carrier protein]. Acyl-[acyl-carrier protein] + Malonyl-[acyl-carrier protein] <=> 3-Oxoacyl-[acyl-carrier protein] + CO2 + Acyl-carrier protein (R02768, EC 2.3.1.179, 2.3.1.41). Catalysed by 3-oxoacyl-[acyl-carrier-protein] synthase I: MVIS_1500, fabB; 3-oxoacyl-[acyl-carrier-protein] synthase II: MVIS_1503, fabF.
* 3-Oxoacyl-[acyl-carrier protein] <=> (3R)-3-Hydroxyacyl-[acyl-carrier protein]. (3R)-3-Hydroxyacyl-[acyl-carrier protein] + NADP+ <=> 3-Oxoacyl-[acyl-carrier protein] + NADPH + H+ (R02767, EC 1.1.1.100). Catalysed by 3-oxoacyl-[acyl-carrier protein] reductase: fabG, MVIS_1537, MVIS_2072.
* (3R)-3-Hydroxyacyl-[acyl-carrier protein] <=> trans-2,3-Dehydroacyl-[acyl-carrier protein]. (3R)-3-Hydroxyacyl-[acyl-carrier protein] <=> trans-2,3-Dehydroacyl-[acyl-carrier protein] + H2O (R10208, EC 4.2.1.59). Catalysed by 3-hydroxyacyl-[acyl-carrier protein] dehydratase / trans-2-decenoyl-[acyl-carrier protein] isomerase: fabA; 3-hydroxyacyl-[acyl-carrier-protein] dehydratase: fabZ.
* trans-2,3-Dehydroacyl-[acyl-carrier protein] <=> Acyl-[acyl-carrier protein]. Acyl-[acyl-carrier protein] + NAD+ <=> trans-2,3-Dehydroacyl-[acyl-carrier protein] + NADH + H+ (R01403, EC 1.3.1.9). Catalysed by enoyl-[acyl-carrier protein] reductase / trans-2-enoyl-CoA reductase (NAD+): MVIS_2342.
* Hexadecanoyl-[acp] + Malonyl-[acyl-carrier protein] => 3-Oxostearoyl-[acp]. Hexadecanoyl-[acp] + Malonyl-[acyl-carrier protein] <=> 3-Oxostearoyl-[acp] + Acyl-carrier protein + CO2 (R07762, EC 2.3.1.179, 2.3.1.41). Catalysed by 3-oxoacyl-[acyl-carrier-protein] synthase I: MVIS_1500, fabB; 3-oxoacyl-[acyl-carrier-protein] synthase II: MVIS_1503, fabF.
* 3-Oxostearoyl-[acp] <=> (3R)-3-Hydroxyoctadecanoyl-[acyl-carrier protein]. 3-Oxostearoyl-[acp] + NADPH + H+ <=> (3R)-3-Hydroxyoctadecanoyl-[acyl-carrier protein] + NADP+ (R07763, EC 1.1.1.100). Catalysed by 3-oxoacyl-[acyl-carrier protein] reductase: fabG, MVIS_1537, MVIS_2072.
* (3R)-3-Hydroxyoctadecanoyl-[acyl-carrier protein] <=> (2E)-Octadecenoyl-[acp]. (3R)-3-Hydroxyoctadecanoyl-[acyl-carrier protein] <=> (2E)-Octadecenoyl-[acp] + H2O (R07764, EC 2.3.1.-, 4.2.1.-). Catalysed by 3-hydroxyacyl-[acyl-carrier-protein] dehydratase: fabZ.
* trans-Dec-2-enoyl-[acp] <=> cis-Dec-3-enoyl-[acp] (R07639, EC 5.3.3.14). Catalysed by 3-hydroxyacyl-[acyl-carrier protein] dehydratase / trans-2-decenoyl-[acyl-carrier protein] isomerase: fabA.
* Long-chain fatty acid => Long-chain acyl-CoA. ATP + Long-chain fatty acid + CoA <=> AMP + Diphosphate + Long-chain acyl-CoA (R00390, EC 6.2.1.3). Catalysed by long-chain-fatty-acid---CoA ligase: MVIS_0560, MVIS_1464, fadD, MVIS_3812, MVIS_4388.

## Other genes on the map
* MVIS_1488: acyl carrier protein [K02078]
* MVIS_1489: acyl carrier proteins [K02078]
* acpP (MVIS_2127): acyl carrier protein [K02078]

## Compounds on the reference map, across all species
Acetyl-CoA; Malonyl-CoA; Palmitoyl-CoA; Acyl-[acyl-carrier protein]; Acyl-carrier protein; Hexadecanoic acid; Malonate; Long-chain fatty acid; 3-Oxoacyl-[acyl-carrier protein]; trans-2,3-Dehydroacyl-[acyl-carrier protein]; (9Z)-Octadecenoic acid; Oleoyl-[acyl-carrier protein]; Malonyl-[acyl-carrier protein]; (3R)-3-Hydroxyacyl-[acyl-carrier protein]; Octadecanoic acid; Decanoic acid; Dodecanoic acid; Long-chain acyl-CoA; Acetyl-[acyl-carrier protein]; Octadecanoyl-[acyl-carrier protein]; cis-Dec-3-enoyl-[acp]; But-2-enoyl-[acyl-carrier protein]; (3R)-3-Hydroxybutanoyl-[acyl-carrier protein]; (3R)-3-Hydroxydecanoyl-[acyl-carrier protein]; (3R)-3-Hydroxyoctanoyl-[acyl-carrier protein]; (3R)-3-Hydroxypalmitoyl-[acyl-carrier protein]; (3R)-3-Hydroxytetradecanoyl-[acyl-carrier protein]; Dodecanoyl-[acyl-carrier protein]; Acetoacetyl-[acp]; Butyryl-[acp]; 3-Oxohexanoyl-[acp]; (3R)-3-Hydroxyhexanoyl-[acyl-carrier protein]; trans-Hex-2-enoyl-[acp]; Hexanoyl-[acp]; 3-Oxooctanoyl-[acp]; trans-Oct-2-enoyl-[acp]; Octanoyl-[acp]; 3-Oxodecanoyl-[acp]; trans-Dec-2-enoyl-[acp]; Decanoyl-[acp]; 3-Oxododecanoyl-[acp]; (3R)-3-Hydroxydodecanoyl-[acyl-carrier protein]; trans-Dodec-2-enoyl-[acp]; 3-Oxotetradecanoyl-[acp]; trans-Tetradec-2-enoyl-[acp]; Tetradecanoyl-[acp]; 3-Oxohexadecanoyl-[acp]; trans-Hexadec-2-enoyl-[acp]; Hexadecanoyl-[acp]; Octanoic acid; Tetradecanoic acid; (9Z)-Hexadecenoic acid; 3-Oxostearoyl-[acp]; (3R)-3-Hydroxyoctadecanoyl-[acyl-carrier protein]; (2E)-Octadecenoyl-[acp]; Hexadecenoyl-[acyl-carrier protein]; Long-chain acyl-[acyl-carrier protein]; n-7 Unsaturated acyl-[acyl-carrier protein]

## Modules complete in this genome
* beta-Oxidation, acyl-CoA synthesis (M00086)
* Fatty acid biosynthesis, initiation (M00082)
* Fatty acid biosynthesis, elongation (M00083)

## Related pathways
* Citrate cycle (TCA cycle); Fatty acid degradation; beta-Alanine metabolism; Glycerolipid metabolism; Glycerophospholipid metabolism; Pyruvate metabolism; Lipoic acid metabolism
